AGORA2 Capnocytophaga sp oral taxon 329 str F0087: Propanoate metabolism
Organism: Capnocytophaga sp oral taxon 329 str F0087
4 reactions and 6 genes.

1. Acetoacetyl Coenzyme A:Acetate Coa-Transferase, EC 6.2.1.16
   Acetoacetate + ATP + Coenzyme A => Acetoacetyl-CoA + AMP + Diphosphate  (cytosol)
   Genes: HMPREF9074_RS05910 or ((HMPREF9074_RS10130 or HMPREF9074_RS01205 or HMPREF9074_RS05910) and unknown gene)

2. Methylmalonyl-CoA mutase, EC 5.4.99.2
   Succinyl-CoA <=> (R)-methylmalonyl-CoA(5-)  (cytosol)
   Genes: HMPREF9074_RS10190

3. Phosphate acetyltransferase, EC 2.3.1.8
   hydrogenphosphate + Propanoyl-CoA => Coenzyme A + Propanoyl phosphate  (cytosol)
   Genes: HMPREF9074_RS00470

4. Propionate kinase, EC 2.7.2.1
   ADP + Propanoyl phosphate <=> ATP + Propionate  (cytosol)
   Genes: HMPREF9074_RS00475

Genes: HMPREF9074_RS05910, HMPREF9074_RS10130, HMPREF9074_RS01205, HMPREF9074_RS10190, HMPREF9074_RS00475, HMPREF9074_RS00470